Path2Models BMID000000140622: Benzoate degradation
Organism: Babesia bovis T2Bo
1 reaction and 1 gene.
The model assigns no subsystems; reactions are grouped by the KEGG pathway of their KEGG reaction, so a group may be only a fragment of its pathway. Arrows are two-way because the pipeline did not curate directions.

1. Acetyl-CoA:acetyl-CoA C-acetyltransferase (MNXR341_i), EC 2.3.1.16, 2.3.1.9
   CoA + acetoacetyl-CoA(4-) <-> 2 acetyl-CoA(4-)  (intracellular)
   Genes: BBOV_I002980
   KEGG R00238